AMP biosynthesis via de novo pathway in Columba livia

Class: Purine metabolism. Proteins placed by automatic annotation (unreviewed entries).

Sub-pathway: AMP from IMP
Step 1 of 2: adenylosuccinate synthase (EC 6.3.4.4). Genes: ADSSL1 (A306_00002298, A0A2I0MNC7), ADSS (A306_00000512, A0A2I0MV23)
  IMP + L-aspartate + GTP = N(6)-(1,2-dicarboxyethyl)-AMP + GDP + phosphate + 2 H(+) [RHEA:15753]
Step 2 of 2: adenylosuccinate lyase (EC 4.3.2.2). Genes: ADSL (A306_00004900, A0A2I0MJR1)
  (2S)-2-[5-amino-1-(5-phospho-beta-D-ribosyl)imidazole-4-carboxamido]succinate = 5-amino-1-(5-phospho-beta-D-ribosyl)imidazole-4-carboxamide + fumarate [RHEA:23920]
  N(6)-(1,2-dicarboxyethyl)-AMP = fumarate + AMP [RHEA:16853]
